Organism: Xenorhabdus koppenhoeferi. Proteins placed by automatic annotation (unreviewed entries).

Sub-pathway: glycine from L-serine
Step 1 of 1: glycine hydroxymethyltransferase (EC 2.1.2.1). Genes: glyA (SAMN05421784_10129, A0A1I7ESJ6)
  (6R)-5,10-methylene-5,6,7,8-tetrahydrofolate + glycine + H2O = (6S)-5,6,7,8-tetrahydrofolate + L-serine [RHEA:15481]

Pathway: glycine biosynthesis (amino-acid biosynthesis) in Xenorhabdus koppenhoeferi.
